One subsystem of AGORA2 Brevibacillus borstelensis AK1, a genome-scale metabolic model of Brevibacillus borstelensis AK1, version 2.01: 7 reactions and 13 genes.

- L-arabinitol + Nicotinamide adenine dinucleotide phosphate <=> L-arabinose + proton + Nicotinamide adenine dinucleotide phosphate - reduced in the cytosol. L-arabinitol:NADP oxidoreductase (EC 1.1.1.21), encoded by g.31926.CDS.1404 or g.31926.CDS.3273.
- L-arabinose <=> L-Ribulose in the cytosol. L-arabinose isomerase (EC 5.3.1.4), encoded by g.31926.CDS.3269.
- 2-Dehydro-3-deoxy-D-gluconate + ATP => 2-Dehydro-3-deoxy-D-gluconate 6-phosphate + ADP + proton in the cytosol. 2-dehydro-3-deoxygluconokinase (EC 2.7.1.178, 2.7.1.45), encoded by 1300222.3.peg.4884.
- D-ribose <=> D-ribulose in the cytosol. D ribose aldose ketose isomerase, encoded by g.31926.CDS.1556.
- L-Ribulose 5-phosphate <=> L-Xylulose 5-phosphate in the cytosol. L-ribulose-5-phosphate 3-epimerase (EC 5.1.3.22, 5.-.-.-), encoded by 1300222.3.468_38.peg.
- Water + 2 Nicotinamide adenine dinucleotide + UDPglucose <=> 3 proton + 2 Nicotinamide adenine dinucleotide - reduced + UDP-D-glucuronate in the cytosol. UDPglucoseNAD+ oxidoreductase (EC 1.1.1.22), encoded by g.31926.CDS.4228 or g.31926.CDS.971 or g.31926.CDS.1373 or g.31926.CDS.2037 or g.31926.CDS.2706.
- aldehydo-D-xylose <=> D-xylulose in the cytosol. xylose isomerase (EC 5.3.1.5), encoded by g.31926.CDS.4146 or g.31926.CDS.4242.

Subsystem: Pentose and glucuronate interconversions